Lipoprotein biosynthesis (diacylglyceryl transfer) in Klenkia marina

Class: Protein modification. Proteins placed by automatic annotation (unreviewed entries).

Member: phosphatidylglycerol--prolipoprotein diacylglyceryl transferase (EC 2.5.1.145). Genes: lgt (SAMN03159343_2418, A0A1G4YAL0)
  L-cysteinyl-[prolipoprotein] + a 1,2-diacyl-sn-glycero-3-phospho-(1'-sn-glycerol) = an S-1,2-diacyl-sn-glyceryl-L-cysteinyl-[prolipoprotein] + sn-glycerol 1-phosphate + H(+) [RHEA:56712]
